UMP biosynthesis via de novo pathway in Vibrio quintilis

Class: Pyrimidine metabolism. Proteins placed by automatic annotation (unreviewed entries).

Sub-pathway: (S)-dihydroorotate from bicarbonate
Step 1 of 3: carbamoyl-phosphate synthase (glutamine-hydrolyzing) (EC 6.3.5.5); glutaminase (EC 3.5.1.2). Genes: carA (VQ7734_02475, A0A1M7YW28)
  hydrogencarbonate + L-glutamine + 2 ATP + H2O = carbamoyl phosphate + L-glutamate + 2 ADP + phosphate + 2 H(+) [RHEA:18633]
  L-glutamine + H2O = L-glutamate + NH4(+) [RHEA:15889]
Step 1 of 3: carbamoyl-phosphate synthase (glutamine-hydrolyzing) (EC 6.3.5.5); carbamoyl-phosphate synthase (ammonia) (EC 6.3.4.16). Genes: carB (VQ7734_02474, A0A1M7YVR2)
  hydrogencarbonate + L-glutamine + 2 ATP + H2O = carbamoyl phosphate + L-glutamate + 2 ADP + phosphate + 2 H(+) [RHEA:18633]
  hydrogencarbonate + NH4(+) + 2 ATP = carbamoyl phosphate + 2 ADP + phosphate + 2 H(+) [RHEA:18029]
Step 2 of 3: aspartate carbamoyltransferase (EC 2.1.3.2). Genes: pyrB (VQ7734_00603, A0A1M7YQP1)
  carbamoyl phosphate + L-aspartate = N-carbamoyl-L-aspartate + phosphate + H(+) [RHEA:20013]
Step 3 of 3: dihydroorotase (EC 3.5.2.3). Genes: pyrC (VQ7734_04392, A0A1M7Z1G1)
  (S)-dihydroorotate + H2O = N-carbamoyl-L-aspartate + H(+) [RHEA:24296]

Sub-pathway: orotate from (S)-dihydroorotate (quinone route)
Step 1 of 1: dihydroorotate dehydrogenase (quinone) (EC 1.3.5.2). Genes: pyrD (VQ7734_02217, A0A1M7YV38)
  (S)-dihydroorotate + a quinone = orotate + a quinol [RHEA:30187]

Sub-pathway: UMP from orotate
Step 1 of 2: orotate phosphoribosyltransferase (EC 2.4.2.10). Genes: pyrE (VQ7734_03400, A0A1M7YYA6)
  orotidine 5'-phosphate + diphosphate = orotate + 5-phospho-alpha-D-ribose 1-diphosphate [RHEA:10380]
Step 2 of 2: orotidine-5'-phosphate decarboxylase (EC 4.1.1.23). Genes: pyrF (VQ7734_04624, A0A1M7Z205)
  orotidine 5'-phosphate + H(+) = UMP + CO2 [RHEA:11596]
